Organism: Rubrivivax albus. Proteins placed by automatic annotation (unreviewed entries).

Sub-pathway: chorismate from D-erythrose 4-phosphate and phosphoenolpyruvate
Step 1 of 7: 3-deoxy-7-phosphoheptulonate synthase (EC 2.5.1.54). Genes: ENE75_23115 (A0A437JMM6), ENE75_02060 (A0A437K063)
  D-erythrose 4-phosphate + phosphoenolpyruvate + H2O = 7-phospho-2-dehydro-3-deoxy-D-arabino-heptonate + phosphate [RHEA:14717]
Step 2 of 7: 3-dehydroquinate synthase (EC 4.2.3.4). Genes: aroB (ENE75_00525, A0A437JZE1)
  7-phospho-2-dehydro-3-deoxy-D-arabino-heptonate = 3-dehydroquinate + phosphate [RHEA:21968]
Step 3 of 7: 3-dehydroquinate dehydratase (EC 4.2.1.10). Genes: aroQ (ENE75_05515, A0A3S2WXY5)
  3-dehydroquinate = 3-dehydroshikimate + H2O [RHEA:21096]
Step 4 of 7: shikimate dehydrogenase (NADP(+)) (EC 1.1.1.25). Genes: aroE (ENE75_06760, A0A3S2VXN0)
  shikimate + NADP(+) = 3-dehydroshikimate + NADPH + H(+) [RHEA:17737]
Step 5 of 7: shikimate kinase (EC 2.7.1.71). Genes: aroK (ENE75_17140, A0A437JSV9), aroK (ENE75_00520, A0A437JZH6)
  shikimate + ATP = 3-phosphoshikimate + ADP + H(+) [RHEA:13121]
Step 6 of 7: 3-phosphoshikimate 1-carboxyvinyltransferase (EC 2.5.1.19). Genes: cmk (ENE75_03490, A0A3S3SEY7)
  3-phosphoshikimate + phosphoenolpyruvate = 5-O-(1-carboxyvinyl)-3-phosphoshikimate + phosphate [RHEA:21256]
Step 7 of 7: chorismate synthase (EC 4.2.3.5). Genes: aroC (ENE75_15860, A0A437JTT1)
  5-O-(1-carboxyvinyl)-3-phosphoshikimate = chorismate + phosphate [RHEA:21020]

Pathway: chorismate biosynthesis (metabolic intermediate biosynthesis) in Rubrivivax albus.
